Pathway: Folate biosynthesis - Bombus pascuorum (common carder bee)
KEGG pathway bpas00790
Organism: Bombus pascuorum (common carder bee) (Eukaryotes > Animals > Insects > Hymenoptera)
Derived from the reference map by orthology, which does not show that the pathway is active here.
Class: Metabolism > Metabolism of cofactors and vitamins

[Tetrahydrobiopterin biosynthesis, GTP => BH4 (module M00842, complete in this genome)]
1) GTP => Formamidopyrimidine nucleoside triphosphate. GTP + H2O <=> Formamidopyrimidine nucleoside triphosphate (R00428, EC 3.5.4.16). Catalysed by GTP cyclohydrolase IA: Pu (132907667).
2) Formamidopyrimidine nucleoside triphosphate => 2,5-Diaminopyrimidine nucleoside triphosphate. Formamidopyrimidine nucleoside triphosphate + H2O <=> 2,5-Diaminopyrimidine nucleoside triphosphate + Formate (R05046, EC 3.5.4.16). Catalysed by GTP cyclohydrolase IA: Pu.
3) 2,5-Diaminopyrimidine nucleoside triphosphate <=> 2,5-Diamino-6-(5'-triphosphoryl-3',4'-trihydroxy-2'-oxopentyl)-amino-4-oxopyrimidine (R05048, EC 3.5.4.16). Catalysed by GTP cyclohydrolase IA: Pu.
4) 2,5-Diamino-6-(5'-triphosphoryl-3',4'-trihydroxy-2'-oxopentyl)-amino-4-oxopyrimidine => 7,8-Dihydroneopterin 3'-triphosphate. 7,8-Dihydroneopterin 3'-triphosphate + H2O <=> 2,5-Diamino-6-(5'-triphosphoryl-3',4'-trihydroxy-2'-oxopentyl)-amino-4-oxopyrimidine (R04639, EC 3.5.4.16). Catalysed by GTP cyclohydrolase IA: Pu.
5) 7,8-Dihydroneopterin 3'-triphosphate => 6-Pyruvoyltetrahydropterin. 7,8-Dihydroneopterin 3'-triphosphate <=> 6-Pyruvoyltetrahydropterin + Triphosphate (R04286, EC 4.2.3.12). Catalysed by 6-pyruvoyltetrahydropterin/6-carboxytetrahydropterin synthase: purple (132910963).
6) 6-Pyruvoyltetrahydropterin => Tetrahydrobiopterin. Tetrahydrobiopterin + 2 NADP+ <=> 6-Pyruvoyltetrahydropterin + 2 NADPH + 2 H+ (R08208, EC 1.1.1.153). Catalysed by sepiapterin reductase: Sptr (132914354).

[Molybdenum cofactor biosynthesis, GTP => molybdenum cofactor (module M00880, complete in this genome)]
1) GTP => (8S)-3',8-Cyclo-7,8-dihydroguanosine 5'-triphosphate. GTP + S-Adenosyl-L-methionine + Reduced acceptor <=> (8S)-3',8-Cyclo-7,8-dihydroguanosine 5'-triphosphate + 5'-Deoxyadenosine + L-Methionine + Acceptor (R09394, EC 4.1.99.22). Catalysed by GTP 3',8-cyclase / cyclic pyranopterin monophosphate synthase: Mocs1 (132907870).
2) (8S)-3',8-Cyclo-7,8-dihydroguanosine 5'-triphosphate => Precursor Z. (8S)-3',8-Cyclo-7,8-dihydroguanosine 5'-triphosphate + H2O <=> Precursor Z + Diphosphate (R11372, EC 4.6.1.17). Catalysed by GTP 3',8-cyclase / cyclic pyranopterin monophosphate synthase: Mocs1.
3) Precursor Z => Molybdopterin. Precursor Z + 2 Thiocarboxy-[sulfur-carrier protein] <=> Molybdopterin + 2 Sulfur-carrier protein (R09395, EC 2.8.1.12). Catalysed by molybdopterin synthase catalytic subunit: Mocs2B (132912805).
4) Molybdopterin => Adenylated molybdopterin. ATP + Molybdopterin <=> Diphosphate + Adenylated molybdopterin (R09726, EC 2.7.7.75). Catalysed by gephyrin: cin (132908335).
5) Adenylated molybdopterin => Molybdoenzyme molybdenum cofactor. Adenylated molybdopterin + Molybdate <=> Molybdoenzyme molybdenum cofactor + AMP + H2O (R09735, EC 2.10.1.1). Catalysed by gephyrin: cin.

[Tetrahydrofolate biosynthesis, GTP => THF (module M00126, partly present)]
1) GTP => Formamidopyrimidine nucleoside triphosphate. Reaction R00428 (Pu), as in step 1 of module M00842.
2) Formamidopyrimidine nucleoside triphosphate => 2,5-Diaminopyrimidine nucleoside triphosphate. Reaction R05046 (Pu), as in step 2 of module M00842.
3) 2,5-Diaminopyrimidine nucleoside triphosphate => 2,5-Diamino-6-(5'-triphosphoryl-3',4'-trihydroxy-2'-oxopentyl)-amino-4-oxopyrimidine. Reaction R05048 (Pu), as in step 3 of module M00842.
4) 2,5-Diamino-6-(5'-triphosphoryl-3',4'-trihydroxy-2'-oxopentyl)-amino-4-oxopyrimidine => 7,8-Dihydroneopterin 3'-triphosphate. Reaction R04639 (Pu), as in step 4 of module M00842.
5) 7,8-Dihydroneopterin 3'-triphosphate => Dihydroneopterin phosphate. Reaction R04638. No gene is listed for this step.
6) Dihydroneopterin phosphate => 7,8-Dihydroneopterin. Reaction R04621. No gene is listed for this step.
- Alternative to steps 5-6: 7,8-Dihydroneopterin 3'-triphosphate => 7,8-Dihydroneopterin. 7,8-Dihydroneopterin 3'-triphosphate + 3 H2O <=> 7,8-Dihydroneopterin + 3 Orthophosphate (R04620, EC 3.1.3.1). Catalysed by alkaline phosphatase: 132908414, 132913275, 132916364.
7) 7,8-Dihydroneopterin => 6-(Hydroxymethyl)-7,8-dihydropterin. Reaction R03504. No gene is listed for this step.
8) 6-(Hydroxymethyl)-7,8-dihydropterin => 6-Hydroxymethyl-7,8-dihydropterin diphosphate. Reaction R03503. No gene is listed for this step.
9) From the product of step 7: 6-(Hydroxymethyl)-7,8-dihydropterin => Dihydropteroate. Reaction R03066. No gene is listed for this step.
10) From the product of step 8: 6-Hydroxymethyl-7,8-dihydropterin diphosphate => Dihydropteroate. Reaction R03067. No gene is listed for this step.
11) Dihydropteroate => Dihydrofolate. ATP + Dihydropteroate + L-Glutamate <=> ADP + Orthophosphate + Dihydrofolate (R02237, EC 6.3.2.17). Catalysed by folylpolyglutamate synthase: Fpgs1 (132905327).
12) Dihydrofolate <=> Tetrahydrofolate. Tetrahydrofolate + NAD+ <=> Dihydrofolate + NADH + H+ (R00936, EC 1.5.1.3). Catalysed by dihydrofolate reductase: Dhfr (132911471). Alternatively: Tetrahydrofolate + NADP+ <=> Dihydrofolate + NADPH + H+ (R00939, EC 1.5.1.3). Catalysed by dihydrofolate reductase: Dhfr.

[Further reactions]
- 7,8-Dihydroneopterin 3'-triphosphate => 6-Carboxy-5,6,7,8-tetrahydropterin. 7,8-Dihydroneopterin 3'-triphosphate + H2O <=> 6-Carboxy-5,6,7,8-tetrahydropterin + Acetaldehyde + Triphosphate (R09959, EC 4.1.2.50). Catalysed by 6-pyruvoyltetrahydropterin/6-carboxytetrahydropterin synthase: purple.
- Dihydrofolate <=> Folate. Dihydrofolate + NAD+ <=> Folate + NADH + H+ (R02235, EC 1.5.1.3). Catalysed by dihydrofolate reductase: Dhfr.
- Folate => Tetrahydrofolate. Tetrahydrofolate + 2 NAD+ <=> Folate + 2 NADH + 2 H+ (R00937, EC 1.5.1.3). Catalysed by dihydrofolate reductase: Dhfr.
- Tetrahydrofolate <=> THF-L-glutamate. ATP + Tetrahydrofolate + L-Glutamate <=> ADP + Orthophosphate + THF-L-glutamate (R00942, EC 6.3.2.17). Catalysed by folylpolyglutamate synthase: Fpgs1.
- Folate => Tetrahydrofolate. Tetrahydrofolate + 2 NADP+ <=> Folate + 2 NADPH + 2 H+ (R00940, EC 1.5.1.3). Catalysed by dihydrofolate reductase: Dhfr.
- Dihydrofolate <=> Folate. Dihydrofolate + NADP+ <=> Folate + NADPH + H+ (R02236, EC 1.5.1.3). Catalysed by dihydrofolate reductase: Dhfr.
- 6-Pyruvoyltetrahydropterin => 6-Lactoyl-5,6,7,8-tetrahydropterin. 6-Lactoyl-5,6,7,8-tetrahydropterin + NADP+ <=> 6-Pyruvoyltetrahydropterin + NADPH + H+ (R04285, EC 1.1.1.184, 1.1.1.21). Catalysed by aldehyde reductase: 132911921, 132911922, 132911928, 132911929; carbonyl reductase 1: 132909146.
- 6-Lactoyl-5,6,7,8-tetrahydropterin => Tetrahydrobiopterin. Tetrahydrobiopterin + NADP+ <=> 6-Lactoyl-5,6,7,8-tetrahydropterin + NADPH + H+ (R01813, EC 1.1.1.153). Catalysed by sepiapterin reductase: Sptr.
- Tetrahydrobiopterin => 4a-Hydroxytetrahydrobiopterin. L-Phenylalanine + Tetrahydrobiopterin + Oxygen <=> L-Tyrosine + 4a-Hydroxytetrahydrobiopterin (R07211, EC 1.14.16.1). Catalysed by phenylalanine-4-hydroxylase: Hn (132906388).
- 4a-Hydroxytetrahydrobiopterin => Dihydrobiopterin. 4a-Hydroxytetrahydrobiopterin <=> Dihydrobiopterin + H2O (R04734, EC 4.2.1.96). Catalysed by 4a-hydroxytetrahydrobiopterin dehydratase: Pcd (132916102).
- Dihydrobiopterin <=> Tetrahydrobiopterin. Dihydrobiopterin + NADH + H+ <=> Tetrahydrobiopterin + NAD+ (R01793, EC 1.5.1.34). Catalysed by dihydropteridine reductase: Dhpr (132912027).
- Tetrahydrobiopterin => 4a-Hydroxytetrahydrobiopterin. L-Tyrosine + Tetrahydrobiopterin + Oxygen <=> 3,4-Dihydroxy-L-phenylalanine + 4a-Hydroxytetrahydrobiopterin (R07212, EC 1.14.16.2). Catalysed by tyrosine 3-monooxygenase: ple (132904520).
- Tetrahydrobiopterin => 4a-Hydroxytetrahydrobiopterin. L-Tryptophan + Tetrahydrobiopterin + Oxygen <=> 5-Hydroxy-L-tryptophan + 4a-Hydroxytetrahydrobiopterin (R07213, EC 1.14.16.4). Catalysed by tryptophan 5-monooxygenase: Trhn (132916467).
- Dihydrobiopterin <=> Tetrahydrobiopterin. Dihydrobiopterin + NADPH + H+ <=> Tetrahydrobiopterin + NADP+ (R01794, EC 1.5.1.34). Catalysed by dihydropteridine reductase: Dhpr.
- 7,8-Dihydrobiopterin => Tetrahydrobiopterin. Tetrahydrobiopterin + NADP+ <=> 7,8-Dihydrobiopterin + NADPH + H+ (R11765, EC 1.5.1.3). Catalysed by dihydrofolate reductase: Dhfr.
- Sepiapterin => 7,8-Dihydrobiopterin. 7,8-Dihydrobiopterin + NADP+ <=> Sepiapterin + NADPH + H+ (R02975, EC 1.1.1.153, 1.1.1.184). Catalysed by sepiapterin reductase: Sptr; carbonyl reductase 1: 132909146.
- 6-Pyruvoyltetrahydropterin => 6-(1'-Hydroxy-2'-oxopropyl)-tetrahydropterin. 6-(1'-Hydroxy-2'-oxopropyl)-tetrahydropterin + NADP+ <=> 6-Pyruvoyltetrahydropterin + NADPH + H+ (R11763, EC 1.1.1.153). Catalysed by sepiapterin reductase: Sptr.
- 6-(1'-Hydroxy-2'-oxopropyl)-tetrahydropterin => Tetrahydrobiopterin. Tetrahydrobiopterin + NADP+ <=> 6-(1'-Hydroxy-2'-oxopropyl)-tetrahydropterin + NADPH + H+ (R11764, EC 1.1.1.21). Catalysed by aldehyde reductase: 132911921, 132911922, 132911928, 132911929.
- Molybdoenzyme molybdenum cofactor => Thio-molybdenum cofactor. Molybdoenzyme molybdenum cofactor + L-Cysteine + Reduced acceptor + H+ <=> Thio-molybdenum cofactor + L-Alanine + H2O + Acceptor (R11583, EC 2.8.1.9). Catalysed by molybdenum cofactor sulfurtransferase: mal (132914038).
- THF-polyglutamate <=> THF-polyglutamate. ATP + THF-polyglutamate(n) + L-Glutamate <=> ADP + Orthophosphate + THF-polyglutamate(n+1) (R04241, EC 6.3.2.17). Catalysed by folylpolyglutamate synthase: Fpgs1.
- THF-polyglutamate => Tetrahydrofolate. THF-polyglutamate + (n-1) H2O <=> Tetrahydrofolate + (n-1) L-Glutamate (R04242, EC 3.4.19.9). Catalysed by gamma-glutamyl hydrolase: 132906783.

[Modules complete in this genome]
- Tetrahydrobiopterin biosynthesis, GTP => BH4 (M00842)
- Molybdenum cofactor biosynthesis, GTP => molybdenum cofactor (M00880)
